FAD biosynthesis in Nonomuraea turkmeniaca

Class: Cofactor biosynthesis. Proteins placed by automatic annotation (unreviewed entries).

Sub-pathway: FAD from FMN
Step 1 of 1: FAD synthase (EC 2.7.7.2); riboflavin kinase (EC 2.7.1.26). Genes: ETD86_46780 (A0A5S4FI16)
  FMN + ATP + H(+) = FAD + diphosphate [RHEA:17237]
  riboflavin + ATP = FMN + ADP + H(+) [RHEA:14357]
